(S)-3-hydroxy-3-methylglutaryl-CoA degradation in Brachypodium distachyon

Class: Metabolic intermediate metabolism. Proteins placed by automatic annotation (unreviewed entries).

Sub-pathway: acetoacetate from (S)-3-hydroxy-3-methylglutaryl-CoA
Step 1 of 1: hydroxymethylglutaryl-CoA lyase (EC 4.1.3.4). Genes: LOC100839293 (I1HEC1), LOC100822477 (I1IUP7)
  (3S)-3-hydroxy-3-methylglutaryl-CoA = acetoacetate + acetyl-CoA [RHEA:24404]
